Peptidoglycan recycling in Stanieria cyanosphaera PCC 7437

Class: Cell wall biogenesis. Proteins placed by automatic annotation (unreviewed entries).

Member: anhydro-N-acetylmuramic acid kinase (EC 2.7.1.170). Genes: anmK (Sta7437_1380, K9XTF4)
  1,6-anhydro-N-acetyl-beta-muramate + ATP + H2O = N-acetyl-D-muramate 6-phosphate + ADP + H(+) [RHEA:24952]
